Pathway: Phenylalanine, tyrosine and tryptophan biosynthesis - Brevundimonas vancanneytii
KEGG pathway bvy00400
Organism: Brevundimonas vancanneytii (Prokaryotes > Bacteria > Alphaproteobacteria > Brevundimonas)
Projected from a reference pathway through KEGG orthologs, so not all of it need apply to this organism.
Class: Metabolism > Amino acid metabolism

## Tryptophan biosynthesis, chorismate => tryptophan (module M00023, complete in this genome)
1. Chorismate => Anthranilate. Chorismate + Ammonia <=> Anthranilate + Pyruvate + H2O (R00985, EC 4.1.3.27). Catalysed by anthranilate synthase component I: trpE (NCTC9239_01864); anthranilate synthase component II: trpG (NCTC9239_01865). Alternatively: Chorismate + L-Glutamine <=> Anthranilate + Pyruvate + L-Glutamate (R00986, EC 4.1.3.27). Catalysed by anthranilate synthase component I: trpE; anthranilate synthase component II: trpG.
2. Anthranilate <=> N-(5-Phospho-D-ribosyl)anthranilate. N-(5-Phospho-D-ribosyl)anthranilate + Diphosphate <=> Anthranilate + 5-Phospho-alpha-D-ribose 1-diphosphate (R01073, EC 2.4.2.18). Catalysed by anthranilate phosphoribosyltransferase: trpD (NCTC9239_01866).
3. N-(5-Phospho-D-ribosyl)anthranilate <=> 1-(2-Carboxyphenylamino)-1-deoxy-D-ribulose 5-phosphate (R03509, EC 5.3.1.24). Catalysed by phosphoribosylanthranilate isomerase: trpF (NCTC9239_00013).
4. 1-(2-Carboxyphenylamino)-1-deoxy-D-ribulose 5-phosphate <=> Indoleglycerol phosphate. 1-(2-Carboxyphenylamino)-1-deoxy-D-ribulose 5-phosphate <=> Indoleglycerol phosphate + CO2 + H2O (R03508, EC 4.1.1.48). Catalysed by indole-3-glycerol phosphate synthase: trpC (NCTC9239_01867).
5. Indoleglycerol phosphate <=> L-Tryptophan. L-Serine + Indoleglycerol phosphate <=> L-Tryptophan + D-Glyceraldehyde 3-phosphate + H2O (R02722, EC 4.2.1.20). Catalysed by tryptophan synthase alpha chain: trpA (NCTC9239_00016); tryptophan synthase beta chain: trpB (NCTC9239_00014).

## Shikimate pathway, phosphoenolpyruvate + erythrose-4P => chorismate (module M00022, partly present)
1. Phosphoenolpyruvate + D-Erythrose 4-phosphate => 2-Dehydro-3-deoxy-D-arabino-heptonate 7-phosphate. Reaction R01826. No gene is listed for this step.
2. 2-Dehydro-3-deoxy-D-arabino-heptonate 7-phosphate => 3-Dehydroquinate. 2-Dehydro-3-deoxy-D-arabino-heptonate 7-phosphate <=> 3-Dehydroquinate + Orthophosphate (R03083, EC 4.2.3.4). Catalysed by 3-dehydroquinate synthase: aroB (NCTC9239_01394).
3. 3-Dehydroquinate <=> 3-Dehydroshikimate. 3-Dehydroquinate <=> 3-Dehydroshikimate + H2O (R03084, EC 4.2.1.10). Catalysed by 3-dehydroquinate dehydratase II: aroQ (NCTC9239_01174).
4. 3-Dehydroshikimate <=> Shikimate. Shikimate + NADP+ <=> 3-Dehydroshikimate + NADPH + H+ (R02413, EC 1.1.1.25). Catalysed by shikimate dehydrogenase: aroE (NCTC9239_03293).
5. Shikimate => Shikimate 3-phosphate. ATP + Shikimate <=> ADP + Shikimate 3-phosphate (R02412, EC 2.7.1.71). Catalysed by shikimate kinase: aroK (NCTC9239_01393).
6. Shikimate 3-phosphate <=> 5-O-(1-Carboxyvinyl)-3-phosphoshikimate. Phosphoenolpyruvate + Shikimate 3-phosphate <=> Orthophosphate + 5-O-(1-Carboxyvinyl)-3-phosphoshikimate (R03460, EC 2.5.1.19). Catalysed by 3-phosphoshikimate 1-carboxyvinyltransferase: aroA (NCTC9239_00513).
7. 5-O-(1-Carboxyvinyl)-3-phosphoshikimate => Chorismate. 5-O-(1-Carboxyvinyl)-3-phosphoshikimate <=> Chorismate + Orthophosphate (R01714, EC 4.2.3.5). Catalysed by chorismate synthase: aroC (NCTC9239_01712).

## Further reactions
  Prephenate => Phenylpyruvate. Prephenate <=> Phenylpyruvate + H2O + CO2 (R01373, EC 4.2.1.51). Catalysed by prephenate dehydratase: pheA (NCTC9239_01217).
  Phenylpyruvate <=> L-Phenylalanine. L-Phenylalanine + 2-Oxoglutarate <=> Phenylpyruvate + L-Glutamate (R00694, EC 2.6.1.1, 2.6.1.9). Catalysed by aspartate aminotransferase: NCTC9239_01818; histidinol-phosphate aminotransferase: hisC2 (NCTC9239_00241).
  Prephenate <=> 3-(4-Hydroxyphenyl)pyruvate. Prephenate + NAD+ <=> 3-(4-Hydroxyphenyl)pyruvate + CO2 + NADH + H+ (R01728, EC 1.3.1.12). Catalysed by prephenate dehydrogenase: tyrA (NCTC9239_02692).
  3-(4-Hydroxyphenyl)pyruvate <=> L-Tyrosine. L-Tyrosine + 2-Oxoglutarate <=> 3-(4-Hydroxyphenyl)pyruvate + L-Glutamate (R00734, EC 2.6.1.1, 2.6.1.9). Catalysed by aspartate aminotransferase: NCTC9239_01818; histidinol-phosphate aminotransferase: hisC2.
  L-Arogenate => L-Phenylalanine. L-Arogenate <=> L-Phenylalanine + H2O + CO2 (R00691, EC 4.2.1.51). Catalysed by prephenate dehydratase: pheA.
  Indoleglycerol phosphate <=> Indole. Indoleglycerol phosphate <=> Indole + D-Glyceraldehyde 3-phosphate (R02340, EC 4.2.1.20). Catalysed by tryptophan synthase alpha chain: trpA; tryptophan synthase beta chain: trpB.
  Indole => L-Tryptophan. L-Serine + Indole <=> L-Tryptophan + H2O (R00674, EC 4.2.1.20). Catalysed by tryptophan synthase alpha chain: trpA; tryptophan synthase beta chain: trpB.
  L-Phenylalanine => L-Tyrosine. Tetrahydrobiopterin + L-Phenylalanine + Oxygen <=> Dihydrobiopterin + L-Tyrosine + H2O (R01795, EC 1.14.16.1). Catalysed by phenylalanine-4-hydroxylase: phhA (NCTC9239_01099).

## Modules complete in this genome
  Tryptophan biosynthesis, chorismate => tryptophan (M00023)
